Enzyme classification > EC_1 oxidoreductases > EC_1.6 oxidoreductase acting on NADH or NADPH
Spirodela polyrhiza, MapMan bin assignment (MapMan store resource 545)

Identifier: 50.1.6
Parent bin: Enzyme classification > EC_1 oxidoreductases

Genes assigned to this bin (1):
- spipo27g0019800
